Regulon: Dca5689 targets (part 3 of 4)
Species: Dianthus caryophyllus
Database: PlantRegMap
Method: promoter scan with the factor's binding motif, no further support

Genes with the motif in their promoter, continued:
Dca53526 Dca43865 Dca4268 Dca9871 Dca13117 Dca58309 Dca43781 Dca10515 Dca17292 Dca7833 Dca36832 Dca52270 Dca50347 Dca60177 Dca2196 Dca47374 Dca47707 Dca52705 Dca17967 Dca8909 Dca46551 Dca27343 Dca10840 Dca56914 Dca25132
Dca58262 Dca33105 Dca201 Dca43953 Dca57838 Dca50676 Dca29998 Dca39835 Dca16041 Dca49528 Dca19766 Dca25034 Dca2827 Dca16934 Dca31350 Dca24727 Dca43883 Dca12475 Dca7704 Dca60977 Dca53353 Dca27472 Dca9674 Dca32630 Dca23934
Dca1176 Dca53981 Dca53594 Dca19632 Dca24861 Dca3342 Dca49883 Dca10836 Dca44254 Dca59469 Dca16199 Dca57932 Dca36389 Dca40891 Dca12667 Dca27679 Dca57917 Dca10057 Dca4995 Dca29094 Dca3602 Dca31570 Dca12353 Dca42046 Dca50827
Dca38214 Dca43770 Dca24721 Dca16390 Dca25698 Dca9724 Dca40872 Dca62280 Dca21261 Dca41851 Dca60410 Dca15920 Dca19112 Dca23891 Dca31639 Dca22995 Dca30007 Dca34306 Dca5350 Dca45932 Dca27868 Dca2428 Dca27157 Dca12351 Dca37922
Dca59679 Dca50800 Dca15568 Dca58824 Dca39479 Dca43819 Dca142 Dca49375 Dca18249 Dca54544 Dca36334 Dca1660 Dca27529 Dca22571 Dca4473 Dca14550 Dca5073 Dca16901 Dca61336 Dca20656 Dca58891 Dca16586 Dca32753 Dca39406 Dca12274
Dca60510 Dca40750 Dca48490 Dca18059 Dca33158 Dca20477 Dca62491 Dca50373 Dca7900 Dca41749 Dca16601 Dca3584 Dca30177 Dca35547 Dca42781 Dca60981 Dca1391 Dca5062 Dca25025 Dca7634 Dca36766 Dca46738 Dca30753 Dca32962 Dca44588
Dca57693 Dca26194 Dca42350 Dca13344 Dca833 Dca40436 Dca31933 Dca16214 Dca24324 Dca4133 Dca5920 Dca9895 Dca16262 Dca10203 Dca3399 Dca57394 Dca29274 Dca25394 Dca8685 Dca31396 Dca375 Dca7745 Dca4128 Dca46425 Dca34854
Dca58643 Dca22454 Dca513 Dca7509 Dca48594 Dca10073 Dca57091 Dca54488 Dca59522 Dca9477 Dca45073 Dca18927 Dca51466 Dca58188 Dca20550 Dca41467 Dca26178 Dca53441 Dca43999 Dca4469 Dca44673 Dca61138 Dca21844 Dca23365 Dca35046
Dca58999 Dca53967 Dca51659 Dca16676 Dca44334 Dca18280 Dca6202 Dca17548 Dca4764 Dca53908 Dca22820 Dca2181 Dca61863 Dca5702 Dca55428 Dca11695 Dca53884 Dca55289 Dca13735 Dca62563 Dca7335 Dca55915 Dca30695 Dca12938 Dca54919
Dca43870 Dca54255 Dca12747 Dca56978 Dca3508 Dca51546 Dca53356 Dca17687 Dca22117 Dca543 Dca6208 Dca31953 Dca456 Dca14670 Dca20860 Dca17572 Dca24652 Dca51377 Dca39424 Dca28495 Dca61004 Dca40838 Dca4301 Dca44038 Dca30210
Dca10298 Dca41454 Dca11187 Dca17586 Dca56247 Dca11606 Dca39620 Dca19097 Dca49987 Dca24564 Dca15185 Dca9763 Dca52916 Dca54324 Dca52887 Dca45774 Dca37919 Dca31399 Dca26083 Dca34367 Dca6479 Dca32646 Dca46185 Dca329 Dca24066
Dca51119 Dca57647 Dca10611 Dca13269 Dca36852 Dca57039 Dca50723 Dca5582 Dca57980 Dca7029 Dca7596 Dca17124 Dca30760 Dca2762 Dca43923 Dca42376 Dca14675 Dca43227 Dca34876 Dca14345 Dca39422 Dca56448 Dca56392 Dca20735 Dca54446
Dca7393 Dca44883 Dca43751 Dca38649 Dca35308 Dca41403 Dca20786 Dca30976 Dca38944 Dca23510 Dca46648 Dca24534 Dca39876 Dca57355 Dca55443 Dca1992 Dca19320 Dca5858 Dca51110 Dca35917 Dca5027 Dca2807 Dca25141 Dca43782 Dca25147
Dca28085 Dca46491 Dca13914 Dca51210 Dca28305 Dca45048 Dca46806 Dca19169 Dca51194 Dca50190 Dca20025 Dca47478 Dca29653 Dca35273 Dca28808 Dca39013 Dca6346 Dca61619 Dca10858 Dca30206 Dca62302 Dca54077 Dca52214 Dca23775 Dca24308
Dca54274 Dca37210 Dca151 Dca25787 Dca16206 Dca34280 Dca11460 Dca33268 Dca39871 Dca9764 Dca56717 Dca29234 Dca48141 Dca20889 Dca52303 Dca40281 Dca5417 Dca42089 Dca36905 Dca29565 Dca56091 Dca37129 Dca3382 Dca49824 Dca8434
Dca19866 Dca7621 Dca23089 Dca10864 Dca55037 Dca41493 Dca32817 Dca4209 Dca30479 Dca32561 Dca10294 Dca33492 Dca10976 Dca13345 Dca52568 Dca33338 Dca27708 Dca24556 Dca62000 Dca44866 Dca24247 Dca4531 Dca46661 Dca12879 Dca32977
Dca42160 Dca62471 Dca51720 Dca15762 Dca19282 Dca22414 Dca26995 Dca26765 Dca37489 Dca5548 Dca6246 Dca38692 Dca29673 Dca32615 Dca41139 Dca14680 Dca5570 Dca47915 Dca35381 Dca26791 Dca14558 Dca52904 Dca8080 Dca53799 Dca23634
Dca5236 Dca59408 Dca2760 Dca32196 Dca33892 Dca49786 Dca17658 Dca20387 Dca2768 Dca37954 Dca4716 Dca48616 Dca21348 Dca11170 Dca6927 Dca40717 Dca29948 Dca22322 Dca39199 Dca6172 Dca27257 Dca59998 Dca48588 Dca32600 Dca40816
Dca49507 Dca42495 Dca38316 Dca32431 Dca8323 Dca34591 Dca52510 Dca21171 Dca42115 Dca34100 Dca32154 Dca21893 Dca17332 Dca44478 Dca19305 Dca53766 Dca26717 Dca40913 Dca13750 Dca11549 Dca46679 Dca57153 Dca26034 Dca20478 Dca45084
Dca29201 Dca24970 Dca49679 Dca47003 Dca17963 Dca3477 Dca59595 Dca58772 Dca42173 Dca34431 Dca35668 Dca253 Dca59297 Dca6345 Dca35864 Dca50273 Dca24404 Dca34059 Dca56811 Dca44849 Dca11624 Dca15590 Dca61500 Dca50987 Dca19686
Dca47137 Dca26042 Dca18155 Dca6215 Dca16987 Dca275 Dca36771 Dca46690 Dca17052 Dca43168 Dca14252 Dca18399 Dca43438 Dca7818 Dca42412 Dca47731 Dca43944 Dca45770 Dca52977 Dca8941 Dca23631 Dca49634 Dca9393 Dca55543 Dca9198
Dca14259 Dca57205 Dca36235 Dca25774 Dca61820 Dca48577 Dca33135 Dca30927 Dca38718 Dca9581 Dca14884 Dca34933 Dca40247 Dca8613 Dca10345 Dca35478 Dca17225 Dca37522 Dca26757 Dca7045 Dca61276 Dca26695 Dca21304 Dca1922 Dca9981
Dca12330 Dca12751 Dca11276 Dca3341 Dca49511 Dca29474 Dca40889 Dca25549 Dca53067 Dca23603 Dca58337 Dca10108 Dca22100 Dca33311 Dca17122 Dca40587 Dca19635 Dca34094 Dca5313 Dca53965 Dca8586 Dca1394 Dca6455 Dca36212 Dca26569
Dca56661 Dca18814 Dca53442 Dca44781 Dca57399 Dca52519 Dca53999 Dca44661 Dca36021 Dca27177 Dca41192 Dca25518 Dca56337 Dca17882 Dca6835 Dca35737 Dca52858 Dca13992 Dca53359 Dca36040 Dca5430 Dca56107 Dca25543 Dca53735 Dca55517
Dca88 Dca36798 Dca50437 Dca6412 Dca32220 Dca35331 Dca25108 Dca35480 Dca45305 Dca59411 Dca62299 Dca40383 Dca19239 Dca59162 Dca38311 Dca8342 Dca30266 Dca2747 Dca15653 Dca58849 Dca9662 Dca18809 Dca2404 Dca4216 Dca52689
Dca18254 Dca23740 Dca17531 Dca5628 Dca61588 Dca28693 Dca19466 Dca20806 Dca27152 Dca58589 Dca28743 Dca37113 Dca22498 Dca34227 Dca6400 Dca43700 Dca32573 Dca38727 Dca23558 Dca13835 Dca46612 Dca10395 Dca20092 Dca45355 Dca7081
Dca15077 Dca42039 Dca1254 Dca9300 Dca163 Dca25136 Dca34 Dca36992 Dca7843 Dca33711 Dca21536 Dca61956 Dca39719 Dca50463 Dca29512 Dca31879 Dca7830 Dca60267 Dca15405 Dca57165 Dca37004 Dca10987 Dca6971 Dca8313 Dca47817
Dca50994 Dca13419 Dca36718 Dca34856 Dca9038 Dca10653 Dca5036 Dca45655 Dca54857 Dca21817 Dca26787 Dca56440 Dca15841 Dca40869 Dca27546 Dca42374 Dca48618 Dca11051 Dca38382 Dca29836 Dca8818 Dca16317 Dca10417 Dca227 Dca47980
Dca32921 Dca32195 Dca33070 Dca51193 Dca6807 Dca18635 Dca52853 Dca5333 Dca7270 Dca30353 Dca8082 Dca45559 Dca44340 Dca60158 Dca33320 Dca13576 Dca44683 Dca59997 Dca13466 Dca41908 Dca49749 Dca37802 Dca60626 Dca18980 Dca42107
Dca49513 Dca7689 Dca8311 Dca29133 Dca50055 Dca26 Dca35901 Dca16895 Dca49277 Dca58056 Dca28089 Dca306 Dca46793 Dca7815 Dca31050 Dca27191 Dca58948 Dca10074 Dca1279 Dca34794 Dca58411 Dca60821 Dca15179 Dca60828 Dca25897
Dca31095 Dca27549 Dca42967 Dca34950 Dca14024 Dca34939 Dca39581 Dca51414 Dca50376 Dca24925 Dca8115 Dca61386 Dca4036 Dca8779 Dca30557 Dca10637 Dca27541 Dca33219 Dca14694 Dca23304 Dca57582 Dca41588 Dca10708 Dca46769 Dca38924
Dca53340 Dca42790 Dca48140 Dca59230 Dca59454 Dca9458 Dca56982 Dca58485 Dca46269 Dca47637 Dca25238 Dca8848 Dca13673 Dca25185 Dca7963 Dca36370 Dca44058 Dca269 Dca18672 Dca48827 Dca49983 Dca4506 Dca12650 Dca44018 Dca12204
Dca24444 Dca37974 Dca51914 Dca38306 Dca48206 Dca23725 Dca60097 Dca48981 Dca49547 Dca30216 Dca17220 Dca30315 Dca19582 Dca10857 Dca56572 Dca21008 Dca36459 Dca43682 Dca56200 Dca32152 Dca9948 Dca32438 Dca48203 Dca39661 Dca58518
Dca42660 Dca13002 Dca14794 Dca40659 Dca37240 Dca34692 Dca16300 Dca46554 Dca43806 Dca54042 Dca60776 Dca24447 Dca16160 Dca12443 Dca52650 Dca44592 Dca59040 Dca33775 Dca41683 Dca22856 Dca23334 Dca60983 Dca23788 Dca39244 Dca40902
Dca54349 Dca38068 Dca54007 Dca41060 Dca49104 Dca37362 Dca19655 Dca60150 Dca27599 Dca26307 Dca43281 Dca4215 Dca20112 Dca30889 Dca29754 Dca5355 Dca21207 Dca18537 Dca48812 Dca3425 Dca29543 Dca23597 Dca5233 Dca50715 Dca42345
Dca4336 Dca2863 Dca12946 Dca26446 Dca29276 Dca23854 Dca14632 Dca27341 Dca15517 Dca25064 Dca47774 Dca2789 Dca8752 Dca46482 Dca7465 Dca17072 Dca6375 Dca46609 Dca42557 Dca7439 Dca62272 Dca17948 Dca12928 Dca29172 Dca55011
Dca41023 Dca61002 Dca52811 Dca55341 Dca38835 Dca37255 Dca55911 Dca12352 Dca18702 Dca33565 Dca25516 Dca3218 Dca59873 Dca47866 Dca19977 Dca51195 Dca22215 Dca56792 Dca49385 Dca11556 Dca8870 Dca23564 Dca51887 Dca19682 Dca27344
Dca22156 Dca4842 Dca28282 Dca42243 Dca51856 Dca10932 Dca33631 Dca24509 Dca17592 Dca49532 Dca34429 Dca45379 Dca31574 Dca28457 Dca43159 Dca30126 Dca42221 Dca5715 Dca21992 Dca15592 Dca4061 Dca23949 Dca30721 Dca33160 Dca29999
Dca49443 Dca20877 Dca23166 Dca15907 Dca56160 Dca27727 Dca2940 Dca8114 Dca24624 Dca44817 Dca36776 Dca40715 Dca34015 Dca53325 Dca30107 Dca49803 Dca11692 Dca10973 Dca37800 Dca57268 Dca48645 Dca42914 Dca56483 Dca23134 Dca12703
Dca56367 Dca14180 Dca32544 Dca51382 Dca48003 Dca32592 Dca8159 Dca7028 Dca27482 Dca61903 Dca55336 Dca16015 Dca45628 Dca42470 Dca52361 Dca18438 Dca5771 Dca43406 Dca43732 Dca55014 Dca19994 Dca43507 Dca41094 Dca35528 Dca19807
Dca59328 Dca17302 Dca18952 Dca40508 Dca11435 Dca43493 Dca11197 Dca56779 Dca53828 Dca37706 Dca18839 Dca42913 Dca41067 Dca37669 Dca33074 Dca1019 Dca34822 Dca43001 Dca46873 Dca14298 Dca15703 Dca2460 Dca38299 Dca34508 Dca10266
Dca50022 Dca44756 Dca34067 Dca52246 Dca44080 Dca17023 Dca591 Dca44805 Dca15462 Dca19232 Dca4139 Dca19820 Dca14672 Dca15631 Dca57453 Dca21184 Dca31715 Dca36989 Dca14238 Dca18137 Dca36047 Dca57134 Dca10195 Dca46350 Dca702
Dca35705 Dca61257 Dca18284 Dca37788 Dca58990 Dca27368 Dca52919 Dca58256 Dca48091 Dca61480 Dca9553 Dca8507 Dca28312 Dca23269 Dca32494 Dca41275 Dca49616 Dca29928 Dca20049 Dca6841 Dca41649 Dca9769 Dca56052 Dca13365 Dca25935
Dca16797 Dca43414 Dca60685 Dca20397 Dca23301 Dca33984 Dca24232 Dca12950 Dca2067 Dca58179 Dca40523 Dca37428 Dca37635 Dca30095 Dca56365 Dca22931 Dca8247 Dca19500 Dca47941 Dca33401 Dca25742 Dca58594 Dca34248 Dca46518 Dca52547
Dca40091 Dca40227 Dca9129 Dca37668 Dca33654 Dca51262 Dca46933 Dca55257 Dca27169 Dca50133 Dca8671 Dca22294 Dca13724 Dca55795 Dca59282 Dca31494 Dca52637 Dca10430 Dca14162 Dca21685 Dca47243 Dca11674 Dca22484 Dca30597 Dca2814
Dca49834 Dca220 Dca9922 Dca44157 Dca15347 Dca9732 Dca39596 Dca49347 Dca2048 Dca17942 Dca42550 Dca21187 Dca29155 Dca7739 Dca22093 Dca10557 Dca6667 Dca13159 Dca4503 Dca58535 Dca13017 Dca40819 Dca16188 Dca45523 Dca52531
Dca1068 Dca8842 Dca31642 Dca28104 Dca48984 Dca56002 Dca2961 Dca28049 Dca44733 Dca50693 Dca2799 Dca9298 Dca28018 Dca35914 Dca7066 Dca24640 Dca42032 Dca15466 Dca37602 Dca12978 Dca17074 Dca40055 Dca4527 Dca24730 Dca62125
Dca46707 Dca49758 Dca28847 Dca18294 Dca19073 Dca49391 Dca47193 Dca281 Dca4572 Dca55921 Dca10989 Dca49628 Dca9347 Dca10150 Dca61987 Dca47352 Dca29336 Dca31091 Dca43313 Dca52362 Dca33811 Dca25726 Dca44797 Dca30165 Dca55859
Dca5227 Dca1255 Dca42433 Dca20324 Dca47602 Dca36252 Dca18243 Dca193 Dca9600 Dca3427 Dca50224 Dca57535 Dca46780 Dca52420 Dca23778 Dca37201 Dca27609 Dca29340 Dca35524 Dca23393 Dca54700 Dca22869 Dca13395 Dca52877 Dca32557
Dca21599 Dca42029 Dca9560 Dca4708 Dca39844 Dca27811 Dca18375 Dca29392 Dca29748 Dca3838 Dca12659 Dca21847 Dca61104 Dca14302 Dca45568 Dca21655 Dca43840 Dca20679 Dca27550 Dca41590 Dca46426 Dca47354 Dca29981 Dca19126 Dca50838
Dca7198 Dca26495 Dca28663 Dca16470 Dca22681 Dca10597 Dca44705 Dca15047 Dca18928 Dca16572 Dca62321 Dca44921 Dca39713 Dca14397 Dca42778 Dca24326 Dca18560 Dca20617 Dca13573 Dca53732 Dca26330 Dca56563 Dca17657 Dca25184 Dca14711
Dca37568 Dca4855 Dca35045 Dca5970 Dca39607 Dca15425 Dca34360 Dca12843 Dca8686 Dca1606 Dca21330 Dca14990 Dca62518 Dca28859 Dca50403 Dca10413 Dca52412 Dca16956 Dca32198 Dca43549 Dca48595 Dca38548 Dca33313 Dca4652 Dca48016
Dca9336 Dca39322 Dca56910 Dca29495 Dca39880 Dca35466 Dca47736 Dca48607 Dca35117 Dca7500 Dca39005 Dca11993 Dca28078 Dca23906 Dca9583 Dca47198 Dca49240 Dca15808 Dca35398 Dca39617 Dca32665 Dca29732 Dca466 Dca8666 Dca49432
Dca17034 Dca42317 Dca50932 Dca28845 Dca5751 Dca4299 Dca61633 Dca58657 Dca5765 Dca7007 Dca18904 Dca6529 Dca42166 Dca56713 Dca46785 Dca60995 Dca27017 Dca11089 Dca33704 Dca35369 Dca26658 Dca20778 Dca4212 Dca50259 Dca19069
Dca36095 Dca55256 Dca17098 Dca56126 Dca59375 Dca44016 Dca44178 Dca42022 Dca46166 Dca47247 Dca28138 Dca47992 Dca22212 Dca58680 Dca58552 Dca9924 Dca6396 Dca18921 Dca59730 Dca49888 Dca55489 Dca24733 Dca49054 Dca44244 Dca10349
Dca31001 Dca59752 Dca9839 Dca52595 Dca167 Dca61890 Dca3593 Dca48143 Dca3453 Dca35513 Dca54342 Dca18697 Dca59780 Dca21696 Dca34069 Dca18760 Dca4097 Dca56559 Dca34818 Dca9306 Dca4871 Dca44317 Dca11214 Dca3522 Dca5188
Dca61556 Dca785 Dca49627 Dca48668 Dca29230 Dca54357 Dca52389 Dca30226 Dca31954 Dca60865 Dca37676 Dca25460 Dca61990 Dca13615 Dca32521 Dca3045 Dca53787 Dca16269 Dca43759 Dca60419 Dca13128 Dca41600 Dca13972 Dca17959 Dca56925
Dca20846 Dca24702 Dca32760 Dca17199 Dca28984 Dca37553 Dca47660 Dca218 Dca24243 Dca57571 Dca50782 Dca57869 Dca43539 Dca25901 Dca54363 Dca15321 Dca46504 Dca849 Dca11438 Dca59662 Dca26894 Dca28091 Dca60490 Dca32114 Dca45775
Dca16493 Dca59237 Dca8524 Dca20527 Dca49346 Dca22573 Dca4313 Dca12473 Dca24562 Dca4674 Dca51038 Dca51222 Dca62080 Dca47143 Dca42048 Dca10849 Dca12463 Dca50472 Dca52905 Dca46639 Dca40273 Dca46510 Dca39467 Dca57596 Dca549
Dca16535 Dca1447 Dca50795 Dca683 Dca8017 Dca1240 Dca24134 Dca44311 Dca30023 Dca35746 Dca47218 Dca56300 Dca36594 Dca8191 Dca43988 Dca6149 Dca6594 Dca31810 Dca49591 Dca33924 Dca33914 Dca49543 Dca538 Dca53935 Dca41215
Dca13191 Dca4338 Dca20630 Dca41247 Dca41143 Dca13592 Dca38278 Dca217 Dca51153 Dca29263 Dca30593 Dca53120 Dca18713 Dca44628 Dca15834 Dca39414 Dca11802 Dca6175 Dca60011 Dca60425 Dca5075 Dca6663 Dca53853 Dca35581 Dca31658
Dca3616 Dca51936 Dca54164 Dca20997 Dca22932 Dca58131 Dca11218 Dca45343 Dca49670 Dca22126 Dca30259 Dca33851 Dca45287 Dca48951 Dca12648 Dca18719 Dca30227 Dca16633 Dca24991 Dca21964 Dca20535 Dca4298 Dca28694 Dca36567 Dca7495
Dca33703 Dca33295 Dca26098 Dca18108 Dca23647 Dca42907 Dca39940 Dca3372 Dca8717 Dca30102 Dca16216 Dca16813 Dca60692 Dca29066 Dca55280 Dca273 Dca330 Dca60762 Dca31041 Dca44179 Dca5180 Dca11185 Dca18784 Dca9762 Dca20595
Dca30911 Dca29127 Dca26903 Dca19418 Dca13857 Dca5337 Dca29829 Dca38547 Dca30491 Dca33751 Dca46754 Dca5662 Dca51759 Dca57496 Dca17303 Dca8015 Dca60162 Dca33932 Dca12655 Dca45758 Dca33465 Dca38660 Dca54401 Dca10755 Dca24054
Dca41210 Dca2604 Dca43202 Dca45733 Dca2043 Dca26270 Dca52981 Dca57772 Dca9073 Dca11653 Dca16757 Dca6325 Dca54141 Dca46807 Dca28943 Dca8266 Dca25151 Dca51625 Dca39178 Dca17402 Dca43710 Dca21383 Dca21493 Dca2984 Dca1602
Dca44679 Dca6613 Dca43205 Dca5488 Dca15144 Dca19270 Dca16446 Dca25491 Dca11062 Dca41270 Dca26629 Dca49805 Dca2627 Dca62176 Dca17116 Dca59182 Dca62362 Dca10771 Dca4488 Dca21590 Dca56573 Dca15717 Dca27912 Dca46596 Dca3114
Dca58377 Dca49274 Dca52364 Dca58701 Dca26604 Dca24096 Dca49489 Dca52267 Dca45130 Dca56583 Dca36713 Dca28206 Dca7100 Dca42088 Dca17120 Dca16587 Dca24632 Dca22011 Dca24466 Dca13999 Dca15520 Dca52137 Dca10310 Dca28786 Dca40208
Dca61292 Dca7271 Dca48882 Dca8698 Dca62171 Dca52273 Dca24341 Dca11484 Dca14170 Dca7706 Dca28762 Dca60777 Dca8542 Dca43125 Dca119 Dca782 Dca33646 Dca5441 Dca57837 Dca36352 Dca37932 Dca47345 Dca60196 Dca23429 Dca20672
Dca22316 Dca15610 Dca49569 Dca22870 Dca28547 Dca58622 Dca18926 Dca22163 Dca53910 Dca4944 Dca5207 Dca53654 Dca60423 Dca37847 Dca55843 Dca13396 Dca25928 Dca43149 Dca54017 Dca26710 Dca1488 Dca56710 Dca23059 Dca51493 Dca46920
Dca31428 Dca9774 Dca51762 Dca29646 Dca30408 Dca52187 Dca38335 Dca35085 Dca37819 Dca17460 Dca6987 Dca57004 Dca27473 Dca19816 Dca44745 Dca62400 Dca38965 Dca7718 Dca26469 Dca3227 Dca13477 Dca40702 Dca29383 Dca51624 Dca50988
Dca2691 Dca34187 Dca1307 Dca61296 Dca32839 Dca15181 Dca41140 Dca36253 Dca57468 Dca312 Dca23016 Dca2570 Dca32523 Dca12251 Dca6618 Dca17304 Dca4394 Dca43490 Dca56730 Dca8969 Dca53741 Dca12271 Dca5057 Dca49585 Dca47077
Dca77 Dca37980 Dca60029 Dca6519 Dca7296 Dca13104 Dca51393 Dca9916 Dca61109 Dca10853 Dca2240 Dca49522 Dca5002 Dca31235 Dca16872 Dca48527 Dca54373 Dca39068 Dca58964 Dca46223 Dca27297 Dca5526 Dca7085 Dca38283 Dca29584
Dca12246 Dca49498 Dca31058 Dca42837 Dca15087 Dca48722 Dca35929 Dca45793 Dca48149 Dca37202 Dca12653 Dca33953 Dca32067 Dca36791 Dca31705 Dca9209 Dca62427 Dca15270 Dca41896 Dca24204 Dca40192 Dca27097 Dca10287 Dca14150 Dca49229
Dca2921 Dca4202 Dca30668 Dca39504 Dca47525 Dca52142 Dca31072 Dca13858 Dca1770 Dca26675 Dca46967 Dca17785 Dca17598 Dca45616 Dca23947 Dca13331 Dca34593 Dca57886 Dca23729 Dca55710 Dca58544 Dca18841 Dca17358 Dca12440 Dca37075
Dca31071 Dca3644 Dca61854 Dca13743 Dca123 Dca15251 Dca26163 Dca9133 Dca14598 Dca11320 Dca58749 Dca49884 Dca13725 Dca33371 Dca42210 Dca50096 Dca2160 Dca52111 Dca52685 Dca59166 Dca14870 Dca31282 Dca50392 Dca59748 Dca32649
Dca22506 Dca1242 Dca613 Dca2781 Dca55558 Dca5864 Dca37715 Dca62531 Dca35799 Dca49912 Dca41906 Dca52922 Dca16249 Dca23733 Dca16607 Dca55380 Dca14792 Dca31407 Dca38397 Dca12186 Dca25687 Dca28958 Dca37196 Dca51361 Dca33437
Dca50512 Dca10305 Dca45693 Dca7398 Dca46642 Dca39190 Dca58140 Dca60420 Dca42623 Dca32182 Dca47936 Dca61067 Dca36845 Dca26208 Dca8007 Dca56418 Dca30103 Dca37369 Dca22450 Dca38789 Dca9511 Dca23734 Dca55755 Dca43028 Dca59354
Dca40246 Dca25601 Dca30722 Dca20325 Dca28754 Dca29041 Dca55740 Dca61267 Dca46731 Dca31333 Dca44221 Dca33919 Dca56437 Dca43016 Dca21630 Dca16243 Dca28862 Dca7479 Dca23444 Dca1850 Dca57968 Dca31092 Dca20803 Dca36936 Dca43497
Dca38978 Dca30041 Dca26305 Dca6223 Dca46288 Dca7913 Dca42866 Dca18894 Dca16675 Dca11250 Dca19396 Dca10833 Dca2895 Dca40770 Dca507 Dca54865 Dca45296 Dca61174 Dca1274 Dca18750 Dca55130 Dca4919 Dca17600 Dca42777 Dca20445
Dca1420 Dca45245 Dca2804 Dca46581 Dca3532 Dca19980 Dca29426 Dca40791 Dca50012 Dca48968 Dca24803 Dca17061 Dca42536 Dca7117 Dca4470 Dca694 Dca61573 Dca6378 Dca52521 Dca25074 Dca1032 Dca48787 Dca31604 Dca43982 Dca35573
Dca1832 Dca39415 Dca1067 Dca19184 Dca13346 Dca18456 Dca33086 Dca16459 Dca62124 Dca20529 Dca7326 Dca24697 Dca31746 Dca13997 Dca11049 Dca16700 Dca10319 Dca36588 Dca59938 Dca30173 Dca26292 Dca3839 Dca51356 Dca3038 Dca38277
Dca24313 Dca12993 Dca47975 Dca15764 Dca32215 Dca19200 Dca33106 Dca31839 Dca41977 Dca26350 Dca11942 Dca9681 Dca19379 Dca30873 Dca11542 Dca35516 Dca20097 Dca62504 Dca37365 Dca16948 Dca26490 Dca14368 Dca13519 Dca1664 Dca56068
Dca61241 Dca314 Dca27167 Dca20084 Dca60077 Dca4732 Dca3576 Dca43199 Dca4766 Dca19645 Dca6402 Dca47090 Dca8906 Dca1647 Dca23583 Dca10971 Dca47715 Dca6295 Dca1580 Dca46667 Dca58915 Dca19839 Dca8175 Dca50265 Dca15007
Dca38077 Dca49558 Dca54094 Dca49063 Dca44737 Dca37349 Dca45356 Dca32185 Dca26144 Dca57670 Dca13737 Dca62011 Dca20360 Dca47740 Dca23666 Dca60331 Dca36653 Dca55352 Dca15001 Dca61739 Dca43371 Dca30019 Dca58559 Dca18223 Dca2477
Dca12278 Dca8522 Dca28830 Dca39805 Dca51354 Dca59154 Dca30612 Dca7714 Dca1814 Dca25133 Dca40032 Dca1760 Dca28320 Dca37423 Dca21425 Dca8218 Dca65 Dca10334 Dca61404 Dca21346 Dca40882 Dca19757 Dca54938 Dca48001 Dca55748
Dca55589 Dca60745 Dca25744 Dca24533 Dca40812 Dca15341 Dca2150 Dca44479 Dca50238 Dca38050 Dca54198 Dca38678 Dca31878 Dca8792 Dca29037 Dca54524 Dca18403 Dca56901 Dca53943 Dca25547 Dca36921 Dca54155 Dca54383 Dca41054 Dca11273
Dca2138 Dca52391 Dca53461 Dca11016 Dca32473 Dca26655 Dca23398 Dca30081 Dca52854 Dca2029 Dca17145 Dca19920 Dca19147 Dca38977 Dca1939 Dca18024 Dca45539 Dca6141 Dca54953 Dca29722 Dca58919 Dca37130 Dca58918 Dca24850 Dca61259
Dca39884 Dca3403 Dca32134 Dca28584 Dca14538 Dca34250 Dca31085 Dca44336 Dca57583 Dca27216 Dca40906 Dca58241 Dca3487 Dca13527 Dca49194 Dca50399 Dca28932 Dca21935 Dca48769 Dca21072 Dca20467 Dca45843 Dca51384 Dca30555 Dca16623
Dca41065 Dca6566 Dca24911 Dca19455 Dca41539 Dca9722 Dca24194 Dca33301 Dca13167 Dca24259 Dca27176 Dca7258 Dca45382 Dca36371 Dca47853 Dca41319 Dca25553 Dca59198 Dca47404 Dca56894 Dca19424 Dca816 Dca3258 Dca60665 Dca32574
Dca49435 Dca12649 Dca41596 Dca54107 Dca9335 Dca17731 Dca38071 Dca483 Dca24729 Dca28905 Dca50410 Dca37082 Dca35911 Dca32421 Dca55160 Dca46559 Dca49105 Dca38029 Dca34955 Dca14484 Dca4467 Dca31199 Dca28570 Dca47213 Dca36956
Dca11245 Dca9266 Dca17593 Dca19847 Dca23471 Dca47127 Dca14293 Dca58066 Dca23637 Dca19335 Dca15894 Dca35713 Dca1374 Dca42952 Dca44145 Dca54219 Dca47881 Dca7158 Dca16874 Dca29341 Dca56190 Dca1621 Dca23814 Dca28419 Dca25277
Dca17676 Dca25355 Dca48520 Dca22765 Dca33963 Dca4391 Dca40956 Dca14 Dca51357 Dca46235 Dca5722 Dca58550 Dca27333 Dca20947 Dca35025 Dca40890 Dca49842 Dca1666 Dca18845 Dca24165 Dca20771 Dca7190 Dca60511 Dca31233 Dca57002
Dca10572 Dca52777 Dca54632 Dca27349 Dca6370 Dca38331 Dca56085 Dca17143 Dca3055 Dca1958 Dca15589 Dca4162 Dca33416 Dca7086 Dca3979 Dca60717 Dca32294 Dca47147 Dca53252 Dca59121 Dca6499 Dca9467 Dca25145 Dca50295 Dca49548
Dca57498 Dca35633 Dca41339 Dca27656 Dca60152 Dca6173 Dca9140 Dca28658 Dca40151 Dca10713 Dca52835 Dca54085 Dca54572 Dca46226 Dca28492 Dca29781 Dca52985 Dca14668 Dca45548 Dca40985 Dca27035 Dca541 Dca56851 Dca14518 Dca27009
Dca57164 Dca7417 Dca48561 Dca7462 Dca27644 Dca26672 Dca22001 Dca2054 Dca16483 Dca6724 Dca52724 Dca11253 Dca25706 Dca22616 Dca30282 Dca15055 Dca19809 Dca39200 Dca52550 Dca61737 Dca261 Dca28072 Dca46546 Dca1735 Dca11333
Dca60496 Dca21422 Dca41549 Dca23397 Dca34648 Dca60931 Dca54408 Dca34180 Dca32434 Dca39615 Dca48205 Dca20886 Dca51982 Dca21216 Dca46431 Dca58045 Dca43214 Dca22559 Dca37861 Dca5577 Dca41540 Dca6471 Dca56061 Dca6590 Dca39882
Dca60551 Dca43600 Dca25015 Dca58292 Dca10344 Dca56428 Dca29786 Dca43540 Dca61045 Dca45317 Dca44677 Dca50578 Dca52813 Dca25704 Dca37645 Dca58464 Dca18799 Dca21707 Dca1878 Dca49144 Dca9569 Dca20576 Dca35712 Dca31603 Dca60655
Dca58396 Dca15480 Dca43711 Dca19049 Dca8040 Dca44841 Dca973 Dca47716 Dca61019 Dca40878 Dca34895 Dca33146 Dca49901 Dca26780 Dca38878 Dca50237 Dca36250 Dca20072 Dca37863 Dca57484 Dca33827 Dca14773 Dca15025 Dca40215 Dca53446
Dca12148 Dca14186 Dca17995 Dca53211 Dca9555 Dca8599 Dca48254 Dca978 Dca52397 Dca11424 Dca34562 Dca7914 Dca38334 Dca57845 Dca3128 Dca20880 Dca25875 Dca24060 Dca11240 Dca40876 Dca15863 Dca11192 Dca4444 Dca42652 Dca56142
Dca34158 Dca36422 Dca51871 Dca48974 Dca23717 Dca44165 Dca4753 Dca19125 Dca46095 Dca59204 Dca45841 Dca35024 Dca21886 Dca35403 Dca13532 Dca19680 Dca90 Dca6945 Dca40397 Dca2586 Dca39573 Dca42367 Dca38657 Dca12111 Dca40471
Dca57290 Dca18054 Dca22833 Dca39747 Dca44545 Dca53183 Dca19117 Dca867 Dca31831 Dca35188 Dca37297 Dca247 Dca14607 Dca55910 Dca30441 Dca41852 Dca55315 Dca51224 Dca59366 Dca11969 Dca50832 Dca56395 Dca9346 Dca54343 Dca27595
Dca48105 Dca13020 Dca23424 Dca59516 Dca12718 Dca44642 Dca12629 Dca20772 Dca15329 Dca34569 Dca62129 Dca1018 Dca95 Dca47962 Dca60392 Dca38888 Dca57381 Dca37301 Dca39478 Dca1094 Dca2318 Dca48035 Dca26152 Dca50236 Dca38481
Dca60689 Dca27553 Dca55566 Dca23951 Dca38220 Dca10111 Dca25782 Dca35214 Dca1816 Dca57073 Dca55769 Dca17257 Dca4092 Dca3641 Dca21115 Dca62135 Dca15455 Dca46016 Dca19109 Dca33261 Dca11220 Dca36427 Dca49478 Dca33466 Dca6604
Dca24788 Dca43404 Dca36900 Dca8629 Dca2184 Dca43931 Dca23356 Dca34142 Dca27803 Dca18519 Dca50813 Dca37721 Dca16452 Dca3893 Dca42606 Dca11017 Dca12105 Dca48110 Dca42285 Dca15845 Dca55744 Dca42995 Dca60068 Dca51827 Dca38580
Dca60681 Dca28129 Dca15771 Dca48369 Dca5054 Dca11536 Dca12804 Dca49164 Dca11753 Dca53533 Dca8791 Dca46219 Dca11114 Dca19366 Dca22352 Dca39729 Dca9130 Dca61242 Dca49074 Dca37076 Dca34355 Dca56968 Dca7561 Dca39646 Dca17092
Dca34033 Dca39874 Dca38868 Dca41158 Dca4942 Dca43614 Dca5334 Dca9425 Dca55345 Dca4644 Dca15693 Dca61823 Dca676 Dca19678 Dca51369 Dca59096 Dca45120 Dca18480 Dca17682 Dca22780 Dca9195 Dca4194 Dca30235 Dca30937 Dca42230
Dca4560 Dca60994 Dca12573 Dca11409 Dca25592 Dca13718 Dca33667 Dca45992 Dca41082 Dca14468 Dca45256 Dca52468 Dca62485 Dca50155 Dca38342 Dca28988 Dca51322 Dca54755 Dca55420 Dca27540 Dca53477 Dca9025 Dca38839 Dca12161 Dca34163
Dca19615 Dca27888 Dca24077 Dca30924 Dca38201 Dca27163 Dca50223 Dca10867 Dca21258 Dca28054 Dca11803 Dca38565 Dca51832 Dca13515 Dca26190 Dca12990 Dca14200 Dca31216 Dca43939 Dca29419 Dca45993 Dca38889 Dca53224 Dca57867 Dca23308
Dca1938 Dca61857 Dca45333 Dca48098 Dca21801 Dca53660 Dca49556 Dca28504 Dca1464 Dca55912 Dca56302 Dca40156 Dca37548 Dca12620 Dca35028 Dca37527 Dca61261 Dca36228 Dca14067 Dca36267 Dca533 Dca12971 Dca19140 Dca58726 Dca39566
Dca27471 Dca39626 Dca18632 Dca38981 Dca5452 Dca3310 Dca21883 Dca31825 Dca41613 Dca41352 Dca41897 Dca4884 Dca60028 Dca9272 Dca25158 Dca3362 Dca4769 Dca48233 Dca37871 Dca53826 Dca44193 Dca4354 Dca60386 Dca24722 Dca29222
Dca49016 Dca22010 Dca27846 Dca50148 Dca52783 Dca11956 Dca43803 Dca47993 Dca43951 Dca14240 Dca60668 Dca50747 Dca4084 Dca9736 Dca17587 Dca28941 Dca30296 Dca10807 Dca7638 Dca49066 Dca17425 Dca23718 Dca54347 Dca19663 Dca2261
Dca15309 Dca44353 Dca52931 Dca10822 Dca23003 Dca18410 Dca8176 Dca52105 Dca25205 Dca15852 Dca53496 Dca56522 Dca15781 Dca24644 Dca41704 Dca49812 Dca15734 Dca56262 Dca18767 Dca7062 Dca28826 Dca62094 Dca53074 Dca35245 Dca1225
Dca40556 Dca39941 Dca58099 Dca33464 Dca51390 Dca21528 Dca17179 Dca22535 Dca32515 Dca8173 Dca6097 Dca26928 Dca6593 Dca47595 Dca47812 Dca60780 Dca8632 Dca29070 Dca29161 Dca21918 Dca16544 Dca14699 Dca23601 Dca45467 Dca17808
Dca11105 Dca26527 Dca42810 Dca8202 Dca17660 Dca24987 Dca58655 Dca15244 Dca31099 Dca32146 Dca50671 Dca61574 Dca1369 Dca35992 Dca60968 Dca36201 Dca34846 Dca38869 Dca48115 Dca42808 Dca57847 Dca35977 Dca6700 Dca28132 Dca28019
Dca49493 Dca27345 Dca11087 Dca56578 Dca19331 Dca53463 Dca25934 Dca35073 Dca23846 Dca18734 Dca15049 Dca13628 Dca25388 Dca75 Dca7452 Dca60198 Dca30044 Dca48579 Dca55229 Dca12552 Dca21541 Dca31769 Dca19157 Dca10243 Dca52785
Dca12998 Dca6004 Dca31182 Dca35100 Dca21301 Dca20082 Dca4228 Dca30053 Dca39930 Dca60431 Dca32994 Dca14994 Dca60428 Dca35972 Dca48586 Dca4446 Dca19773 Dca376 Dca51542 Dca1972 Dca32772 Dca14398 Dca5058 Dca31528 Dca1646
